Mycolic acid biosynthesis in Cellulomonas fimi ATCC 484

Class: Lipid metabolism. Proteins placed by automatic annotation (unreviewed entries).

Member: enoyl-[acyl-carrier-protein] reductase (NADH) (EC 1.3.1.9). Genes: Celf_1715 (F4H8G6)
  a 2,3-saturated acyl-[ACP] + NAD(+) = a (2E)-enoyl-[ACP] + NADH + H(+) [RHEA:10240]
